AGORA2 Bacteroides rodentium JCM 16496: Cell wall biosynthesis
Organism: Bacteroides rodentium JCM 16496
30 reactions and 28 genes.

- N-Acetyl-beta-D-mannosaminyl-1,4-N-acetyl-D- glucosaminyldiphosphoundecaprenol + 45 CDPglycerol <-> 45 CMP + 45 H+ + Prenol-45n teichoic acid in the cytosol. CDP-glycerol polyglycerophosphate glycerophosphotransferase, encoded by unknown gene and Bacteroides_rodentium_JCM_16496__.RAST.CDS.2404.
- Acetyl-CoA + D-Glucosamine 1-phosphate -> N-Acetyl-D-glucosamine 1-phosphate + CoA + H+ in the cytosol. glucosamine-1-phosphate N-acetyltransferase (EC 2.3.1.157), no gene assigned.
- ATP + Ammonium + Undecaprenyl-diphospho-N-acetylmuramoyl-(N-acetylglucosamine)-L-alanyl-D-glutamyl-L-lysyl-D-alanyl-D-alanine -> ADP + H+ + phosphate + Undecaprenyl-diphospho-N-acetylmuramoyl-(N-acetylglucosamine)-L-alanyl-D-glutaminyl-L-lysyl-D-alanyl-D-alanine in the cytosol. glutamine synthetase (uaaAgld) (EC 6.3.1.2), encoded by Bacteroides_rodentium_JCM_16496__.RAST.CDS.3713.
- D-Glucosamine 1-phosphate <-> D-Glucosamine 6-phosphate in the cytosol. phosphoglucosamine mutase (EC 5.4.2.10), encoded by Bacteroides_rodentium_JCM_16496__.RAST.CDS.4146.
- dTDP-4-dehydro-6-deoxy-alpha-D-glucose(2-) -> dTDP-4-dehydro-6-deoxy-L-mannose(2-) in the cytosol. DTDP-4-Dehydrorhamnose 3, 5-Epimerase (EC 5.1.3.13), encoded by Bacteroides_rodentium_JCM_16496__.RAST.CDS.3479 or Bacteroides_rodentium_JCM_16496__.RAST.CDS.1704 or Bacteroides_rodentium_JCM_16496__.RAST.CDS.4877.
- Myristoyllipoteichoic acid (n=24), linked, unsubstituted + 24 UDP-N-acetyl-alpha-D-glucosamine(2-) <-> 24 H+ + Myristoyllipoteichoic acid (n=24), linked, N-acetyl-D-glucosamine + 24 UDP in the cytosol. myristoyl-lipoteichoic acid synthesis (n=24), linked, N-acetylglucosamine substituted (EC 2.7.8.-), encoded by Bacteroides_rodentium_JCM_16496__.RAST.CDS.3471 or Bacteroides_rodentium_JCM_16496__.RAST.CDS.4554 or Bacteroides_rodentium_JCM_16496__.RAST.CDS.4887 or Bacteroides_rodentium_JCM_16496__.RAST.CDS.3015.
- Palmitoyllipoteichoic acid (n=24), linked, unsubstituted + 24 UDP-N-acetyl-alpha-D-glucosamine(2-) <-> 24 H+ + Palmitoyllipoteichoic acid (n=24), linked, N-acetyl-D-glucosamine + 24 UDP in the cytosol. palmitoyl-lipoteichoic acid synthesis (n=24), linked, N-acetylglucosamine substituted (EC 2.7.8.-), encoded by Bacteroides_rodentium_JCM_16496__.RAST.CDS.3015 or Bacteroides_rodentium_JCM_16496__.RAST.CDS.4554 or Bacteroides_rodentium_JCM_16496__.RAST.CDS.4887 or Bacteroides_rodentium_JCM_16496__.RAST.CDS.3471.
- Stearoyllipoteichoic acid (n=24), linked, unsubstituted + 24 UDP-N-acetyl-alpha-D-glucosamine(2-) <-> 24 H+ + Stearoyllipoteichoic acid (n=24), linked, N-acetyl-D-glucosamine + 24 UDP in the cytosol. stearoyl-lipoteichoic acid synthesis (n=24), linked, N-acetylglucosamine substituted (EC 2.7.8.-), encoded by Bacteroides_rodentium_JCM_16496__.RAST.CDS.4554 or Bacteroides_rodentium_JCM_16496__.RAST.CDS.4887 or Bacteroides_rodentium_JCM_16496__.RAST.CDS.3015 or Bacteroides_rodentium_JCM_16496__.RAST.CDS.3471.
- Anteisopentadecanoyllipoteichoic acid (n=24), linked, unsubstituted + 24 UDP-N-acetyl-alpha-D-glucosamine(2-) <-> Anteisopentadecanoyllipoteichoic acid (n=24), linked, N-acetyl-D-glucosamine + 24 H+ + 24 UDP in the cytosol. anteisopentadecanoyl-lipoteichoic acid synthesis (n=24), linked, N-acetylglucosamine substituted (EC 2.7.8.-), encoded by Bacteroides_rodentium_JCM_16496__.RAST.CDS.3015 or Bacteroides_rodentium_JCM_16496__.RAST.CDS.4887 or Bacteroides_rodentium_JCM_16496__.RAST.CDS.4554 or Bacteroides_rodentium_JCM_16496__.RAST.CDS.3471.
- Anteisoheptadecanoyllipoteichoic acid (n=24), linked, unsubstituted + 24 UDP-N-acetyl-alpha-D-glucosamine(2-) <-> Anteisoheptadecanoyllipoteichoic acid (n=24), linked, N-acetyl-D-glucosamine + 24 H+ + 24 UDP in the cytosol. anteisoheptadecanoyl-lipoteichoic acid synthesis (n=24), linked, N-acetylglucosamine substituted (EC 2.7.8.-), encoded by Bacteroides_rodentium_JCM_16496__.RAST.CDS.3471 or Bacteroides_rodentium_JCM_16496__.RAST.CDS.4554 or Bacteroides_rodentium_JCM_16496__.RAST.CDS.4887 or Bacteroides_rodentium_JCM_16496__.RAST.CDS.3015.
- Isotetradecanoyllipoteichoic acid (n=24), linked, unsubstituted + 24 UDP-N-acetyl-alpha-D-glucosamine(2-) <-> 24 H+ + Isotetradecanoyllipoteichoic acid (n=24), linked, N-acetyl-D-glucosamine + 24 UDP in the cytosol. isotetradecanoyl-lipoteichoic acid synthesis (n=24), linked, N-acetylglucosamine substituted (EC 2.7.8.-), encoded by Bacteroides_rodentium_JCM_16496__.RAST.CDS.3471 or Bacteroides_rodentium_JCM_16496__.RAST.CDS.3015 or Bacteroides_rodentium_JCM_16496__.RAST.CDS.4887 or Bacteroides_rodentium_JCM_16496__.RAST.CDS.4554.
- Isopentadecanoyllipoteichoic acid (n=24), linked, unsubstituted + 24 UDP-N-acetyl-alpha-D-glucosamine(2-) <-> 24 H+ + Isopentadecanoyllipoteichoic acid (n=24), linked, N-acetyl-D-glucosamine + 24 UDP in the cytosol. isopentadecanoyl-lipoteichoic acid synthesis (n=24), linked, N-acetylglucosamine substituted (EC 2.7.8.-), encoded by Bacteroides_rodentium_JCM_16496__.RAST.CDS.3471 or Bacteroides_rodentium_JCM_16496__.RAST.CDS.3015 or Bacteroides_rodentium_JCM_16496__.RAST.CDS.4887 or Bacteroides_rodentium_JCM_16496__.RAST.CDS.4554.
- Isohexadecanoyllipoteichoic acid (n=24), linked, unsubstituted + 24 UDP-N-acetyl-alpha-D-glucosamine(2-) <-> 24 H+ + Isohexadecanoyllipoteichoic acid (n=24), linked, N-acetyl-D-glucosamine + 24 UDP in the cytosol. isohexadecanoyl-lipoteichoic acid synthesis (n=24), linked, N-acetylglucosamine substituted (EC 2.7.8.-), encoded by Bacteroides_rodentium_JCM_16496__.RAST.CDS.4887 or Bacteroides_rodentium_JCM_16496__.RAST.CDS.4554 or Bacteroides_rodentium_JCM_16496__.RAST.CDS.3015 or Bacteroides_rodentium_JCM_16496__.RAST.CDS.3471.
- Isoheptadecanoyllipoteichoic acid (n=24), linked, unsubstituted + 24 UDP-N-acetyl-alpha-D-glucosamine(2-) <-> 24 H+ + Isoheptadecanoyllipoteichoic acid (n=24), linked, N-acetyl-D-glucosamine + 24 UDP in the cytosol. isoheptadecanoyl-lipoteichoic acid synthesis (n=24), linked, N-acetylglucosamine substituted (EC 2.7.8.-), encoded by Bacteroides_rodentium_JCM_16496__.RAST.CDS.4554 or Bacteroides_rodentium_JCM_16496__.RAST.CDS.4887 or Bacteroides_rodentium_JCM_16496__.RAST.CDS.3015 or Bacteroides_rodentium_JCM_16496__.RAST.CDS.3471.
- 45 UDP-N-acetyl-D-galactosamine(2-) + 45 UDP-D-glucuronate <-> 45 H+ + teichuronic acid (GlcA + GalNac, 45 repeating unit) + 45 UDP + 45 UMP in the cytosol. teichuronic acid n=45 unlinked GalNAc-GlcA repeated, encoded by unknown gene and (Bacteroides_rodentium_JCM_16496__.RAST.CDS.4643 or Bacteroides_rodentium_JCM_16496__.RAST.CDS.4642) and unknown genes.
- H+ + NADPH + UDP-N-acetyl-3-O-(1-carboxyvinyl)-D-glucosamine -> NADP+ + UDP-N-acetylmuramate in the cytosol. UDP-N-acetylenolpyruvoylglucosamine reductase (EC 1.1.1.158), encoded by Bacteroides_rodentium_JCM_16496__.RAST.CDS.2884 or Bacteroides_rodentium_JCM_16496__.RAST.CDS.2885.
- L-alanine + ATP + UDP-N-acetylmuramate -> ADP + H+ + phosphate + UDP-N-acetylmuramoyl-L-alanine in the cytosol. UDP-N-acetylmuramoyl-L-alanine synthetase (EC 6.3.2.8), encoded by Bacteroides_rodentium_JCM_16496__.RAST.CDS.5252 or Bacteroides_rodentium_JCM_16496__.RAST.CDS.5250 or Bacteroides_rodentium_JCM_16496__.RAST.CDS.5251.
- ATP + D-Glutamate + UDP-N-acetylmuramoyl-L-alanine -> ADP + H+ + phosphate + UDP-N-acetylmuramoyl-L-alanyl-D-glutamate in the cytosol. UDP-N-acetylmuramoyl-L-alanyl-D-glutamate synthetase (EC 6.3.2.9), encoded by Bacteroides_rodentium_JCM_16496__.RAST.CDS.5257.
- meso-2,6-Diaminoheptanedioate + ATP + UDP-N-acetylmuramoyl-L-alanyl-D-glutamate -> ADP + H+ + phosphate + UDP-N-acetylmuramoyl-L-alanyl-D-gamma-glutamyl-meso-2,6-diaminopimelate in the cytosol. UDP-N-acetylmuramoyl-L-alanyl-D-glutamyl-meso-2,6-diaminopimelate synthetase (EC 6.3.2.13), encoded by Bacteroides_rodentium_JCM_16496__.RAST.CDS.5260.
- D-Alanyl-D-alanine + ATP + UDP-N-acetylmuramoyl-L-alanyl-D-gamma-glutamyl-meso-2,6-diaminopimelate -> ADP + H+ + phosphate + UDP-N-acetylmuramoyl-L-alanyl-D-glutamyl-meso-2,6-diaminopimeloyl-D-alanyl-D-alanine in the cytosol. UDP-N-acetylmuramoyl-L-alanyl-D-glutamyl-meso-2,6-diaminopimeloyl-D-alanyl-D-alanine synthetase (EC 6.3.2.15), no gene assigned.
- Undecaprenyl phosphate + UDP-N-acetylmuramoyl-L-alanyl-D-glutamyl-meso-2,6-diaminopimeloyl-D-alanyl-D-alanine -> Undecaprenyl-diphospho-N-acetylmuramoyl-L-alanyl-D-glutamyl-meso-2,6-diaminopimeloyl-D-alanyl-D-alanine + UMP in the cytosol. phospho-N-acetylmuramoyl-pentapeptide-transferase (meso-2,6-diaminopimelate) (EC 2.7.8.13), encoded by Bacteroides_rodentium_JCM_16496__.RAST.CDS.5259 or Bacteroides_rodentium_JCM_16496__.RAST.CDS.5258.
- UDP-N-acetyl-alpha-D-glucosamine(2-) + Undecaprenyl-diphospho-N-acetylmuramoyl-L-alanyl-D-glutamyl-meso-2,6-diaminopimeloyl-D-alanyl-D-alanine -> H+ + Undecaprenyl-diphospho-N-acetylmuramoyl-(N-acetylglucosamine)-L-ala-D-glu-meso-2,6-diaminopimeloyl-D-ala-D-ala + UDP in the cytosol. UDP-N-acetylglucosamine-N-acetylmuramyl-(pentapeptide)pyrophosphoryl-undecaprenol N-acetylglucosamine transferase (EC 2.4.1.227), encoded by Bacteroides_rodentium_JCM_16496__.RAST.CDS.5254 or Bacteroides_rodentium_JCM_16496__.RAST.CDS.5253.
- ATP + Ammonium + Undecaprenyl-diphospho-N-acetylmuramoyl-(N-acetylglucosamine)-L-ala-D-glu-meso-2,6-diaminopimeloyl-D-ala-D-ala -> ADP + H+ + phosphate + Undecaprenyl-diphospho-N-acetylmuramoyl-(N-acetylglucosamine)-L-alanyl-D-glutaminyl-meso-2,6-diaminopimeloyl-D-alanyl-D-alanine in the cytosol. glutamine synthetase (uaagmda) (EC 6.3.1.2), encoded by Bacteroides_rodentium_JCM_16496__.RAST.CDS.3713.
- Peptidoglycan polymer (n-1 subunits) + H+ + Undecaprenyl-diphospho-N-acetylmuramoyl-(N-acetylglucosamine)-L-ala-D-glu-meso-2,6-diaminopimeloyl-D-ala-D-ala -> Peptidoglycan polymer (n subunits) + CO2 + Undecaprenyl diphosphate in the cytosol. Peptidoglycan subunit synthesis, encoded by Bacteroides_rodentium_JCM_16496__.RAST.CDS.3567.
- H2O + Undecaprenyl diphosphate -> H+ + phosphate + Undecaprenyl phosphate in the cytosol. undecaprenyl-diphosphatase (EC 3.6.1.27), encoded by Bacteroides_rodentium_JCM_16496__.RAST.CDS.2113.
- UDP-N-acetyl-alpha-D-glucosamine(2-) + Undecaprenyl phosphate -> UMP + Undecaprenyl diphospho N-acetyl-glucosamine in the cytosol. UDP-N-acetylglucosamine:undecaprenylphosphate N-acetylglucosamine -1-phosphate transferase (EC 2.7.8.33), encoded by Bacteroides_rodentium_JCM_16496__.RAST.CDS.3015 or Bacteroides_rodentium_JCM_16496__.RAST.CDS.4554 or Bacteroides_rodentium_JCM_16496__.RAST.CDS.4887 or Bacteroides_rodentium_JCM_16496__.RAST.CDS.3471.
- UDP-N-acetylmuramoyl-L-alanyl-gamma-D-glutamyl-L-lysyl-D-alanyl-D-alanine + Undecaprenyl phosphate -> Undecaprenyl-diphospho-N-acetylmuramoyl-L-alanyl-gamma-D-glutamyl-L-lysyl-D-alanyl-D-alanine + UMP in the cytosol. phospho-N-acetylmuramoyl-pentapeptide-transferase (gamma-glutamate) (EC 2.7.8.13), encoded by Bacteroides_rodentium_JCM_16496__.RAST.CDS.5259 or Bacteroides_rodentium_JCM_16496__.RAST.CDS.5258.
- Undecaprenyl-diphospho-N-acetylmuramoyl-L-alanyl-gamma-D-glutamyl-L-lysyl-D-alanyl-D-alanine + UDP-N-acetyl-alpha-D-glucosamine(2-) -> H+ + Undecaprenyl-diphospho-N-acetylmuramoyl-(N-acetylglucosamine)-L-alanyl-gamma-D-glutamyl-L-lysyl-D-alanyl-D-alanine + UDP in the cytosol. UDP-N-acetylglucosamine-N-acetylmuramyl-(pentapeptide)pyrophosphoryl-undecaprenol N-acetylglucosamine transferase (EC 2.4.1.227), encoded by Bacteroides_rodentium_JCM_16496__.RAST.CDS.5253 or Bacteroides_rodentium_JCM_16496__.RAST.CDS.5254.
- ATP + Ammonium + Undecaprenyl-diphospho-N-acetylmuramoyl-(N-acetylglucosamine)-L-alanyl-gamma-D-glutamyl-L-lysyl-D-alanyl-D-alanine -> ADP + H+ + phosphate + Undecaprenyl-diphospho-N-acetylmuramoyl-(N-acetylglucosamine)-L-alanyl-D-isoglutaminyl-L-lysyl-D-alanyl-D-alanine in the cytosol. glutamine synthetase (uaaGgla) (EC 6.3.1.2), encoded by Bacteroides_rodentium_JCM_16496__.RAST.CDS.3713.
- Farnesyl diphosphate + 8 Isopentenyl diphosphate -> 8 Diphosphate + Undecaprenyl diphosphate in the cytosol. Undecaprenyl diphosphate synthase (EC 2.5.1.31), encoded by Bacteroides_rodentium_JCM_16496__.RAST.CDS.2290 or Bacteroides_rodentium_JCM_16496__.RAST.CDS.1666 or Bacteroides_rodentium_JCM_16496__.RAST.CDS.1665.